# Polyamine metabolism > putrescine biosynthesis > plastidial/nuclear pathway > agmatine iminohydrolase

Organism: Spirodela polyrhiza
Source: MapMan bin assignment (PLAZA 5.0)

Genes assigned to this bin (1):
- Spipo25G0016900

Identifier: 8.1.1.2
Parent bin: Polyamine metabolism > putrescine biosynthesis > plastidial/nuclear pathway
